Organism: Murinocardiopsis flavida. Proteins placed by automatic annotation (unreviewed entries).

Sub-pathway: heme O from protoheme
Step 1 of 1: heme o synthase (EC 2.5.1.141). Genes: ctaB (CLV63_11061, A0A2P8DHR0)
  heme b + (2E,6E)-farnesyl diphosphate + H2O = Fe(II)-heme o + diphosphate [RHEA:28070]

Pathway: heme O biosynthesis (porphyrin-containing compound metabolism) in Murinocardiopsis flavida.
